Organism: Durio zibethinus
Source: MapMan bin assignment (PLAZA 5.0)

Genes assigned to this bin (2):
- Duzib114G0840
- Duzib106G0471

MapMan bin: Cellular respiration > tricarboxylic acid cycle > 2-oxoglutarate dehydrogenase complex > component E1
Identifier: 2.3.4.1
Parent bin: Cellular respiration > tricarboxylic acid cycle > 2-oxoglutarate dehydrogenase complex
